Aeromonas_bestiarum_S12_bc12__testmultiplegenomes_RAST_fbamodel_SEED_model (TheMEMOLab/SalmonMicrobialGenomeAtlas_SMGA): Thiamine metabolism
Organism: Aeromonas bestiarum
8 reactions and 5 genes.
The model file names no subsystems; reactions are grouped by the subsystem or pathway that their identifiers have in BiGG, VMH, KEGG or MetaCyc, so a group may be only a fragment of its pathway.

1. ATP:4-amino-5-hydroxymethyl-2-methylpyrimidine 5-phosphotransferase, EC 2.7.1.49
   ATP + Toxopyrimidine => ADP + H+ + 4-Amino-5-phosphomethyl-2-methylpyrimidine  (cytosol_0)
   Genes: Aeromonas_bestiarum_S12_bc12__testmultiplegenomes.RAST.CDS.4062

2. ATP:4-amino-2-methyl-5-phosphomethylpyrimidine phosphotransferase, EC 2.7.4.7
   ATP + H+ + 4-Amino-5-phosphomethyl-2-methylpyrimidine => ADP + 4-Amino-2-methyl-5-diphosphomethylpyrimidine  (cytosol_0)
   Genes: Aeromonas_bestiarum_S12_bc12__testmultiplegenomes.RAST.CDS.4062

3. 2 methyl 4 amino 5 hydroxymethylpyrimidine diphosphate 4 methyl 5 2 phosphoethyl thiazole 2 methyl 4 aminopyridine 5 methenyltransferase, EC 2.5.1.3
   4-Methyl-5--2-phosphoethyl-thiazole + 4-Amino-2-methyl-5-diphosphomethylpyrimidine => PPi + Thiamine phosphate  (cytosol_0)
   Genes: Aeromonas_bestiarum_S12_bc12__testmultiplegenomes.RAST.CDS.4062

4. ATP:thiamin-phosphate phosphotransferase, EC 2.7.4.16
   ATP + H+ + Thiamine phosphate => ADP + TPP  (cytosol_0)
   Genes: Aeromonas_bestiarum_S12_bc12__testmultiplegenomes.RAST.CDS.940

5. thiamine phosphate diphosphorylase, EC 2.5.1.3
   2 H+ + 4-Amino-2-methyl-5-diphosphomethylpyrimidine + 2-(2-Carboxy-4-methylthiazol-5-yl)ethyl phosphate => CO2 + PPi + Thiamine phosphate  (cytosol_0)
   Genes: Aeromonas_bestiarum_S12_bc12__testmultiplegenomes.RAST.CDS.4062

6. thiC gene name, EC 4.1.99.17
   S-Adenosyl-L-methionine + AIR <=> Formate + L-Methionine + H+ + CO + 4-Amino-5-phosphomethyl-2-methylpyrimidine + 5'-Deoxyadenosine  (cytosol_0)
   Genes: Aeromonas_bestiarum_S12_bc12__testmultiplegenomes.RAST.CDS.4063

7. 1-Deoxy-D-xylulose-5-phosphate pyruvate-lyase (carboxylating), EC 2.2.1.7
   Pyruvate + H+ + Glyceraldehyde3-phosphate => CO2 + 1-deoxy-D-xylulose5-phosphate  (cytosol_0)
   Genes: Aeromonas_bestiarum_S12_bc12__testmultiplegenomes.RAST.CDS.946

8. ATP:thiamine phosphotransferase, EC 2.7.1.89
   ATP + Thiamin => ADP + H+ + Thiamine phosphate  (cytosol_0)
   Genes: Aeromonas_bestiarum_S12_bc12__testmultiplegenomes.RAST.CDS.1734

Genes: Aeromonas_bestiarum_S12_bc12__testmultiplegenomes.RAST.CDS.4062, Aeromonas_bestiarum_S12_bc12__testmultiplegenomes.RAST.CDS.946, Aeromonas_bestiarum_S12_bc12__testmultiplegenomes.RAST.CDS.940, Aeromonas_bestiarum_S12_bc12__testmultiplegenomes.RAST.CDS.1734, Aeromonas_bestiarum_S12_bc12__testmultiplegenomes.RAST.CDS.4063